Menaquinone biosynthesis in Leadbetterella byssophila DSM 17132

Class: Quinol/quinone metabolism. Proteins placed by automatic annotation (unreviewed entries).

Sub-pathway: menaquinol from 1,4-dihydroxy-2-naphthoate
Step 1 of 2: 1,4-dihydroxy-2-naphthoate polyprenyltransferase (EC 2.5.1.74). Genes: menA (Lbys_1248, E4RUU5)
  an all-trans-polyprenyl diphosphate + 1,4-dihydroxy-2-naphthoate + H(+) = a 2-demethylmenaquinol + CO2 + diphosphate [RHEA:26478]
Step 2 of 2: demethylmenaquinone methyltransferase (EC 2.1.1.163). Genes: menG (Lbys_2723, E4RQU2)
  a 2-demethylmenaquinol + S-adenosyl-L-methionine = a menaquinol + S-adenosyl-L-homocysteine + H(+) [RHEA:42640]

Not placed at a step:
Member: 2-succinyl-5-enolpyruvyl-6-hydroxy-3-cyclohexene-1-carboxylic-acid synthase (EC 2.2.1.9). Genes: menD (Lbys_2879, E4RS09), menD (Lbys_2454, E4RXQ5)
  isochorismate + 2-oxoglutarate + H(+) = 5-enolpyruvoyl-6-hydroxy-2-succinyl-cyclohex-3-ene-1-carboxylate + CO2 [RHEA:25593]
Member: 1,4-dihydroxy-2-naphthoyl-CoA synthase (EC 4.1.3.36). Genes: menB (Lbys_2851, E4RRY1)
  2-succinylbenzoyl-CoA + H(+) = 1,4-dihydroxy-2-naphthoyl-CoA + H2O [RHEA:26562]
